XMP biosynthesis via de novo pathway in Chryseobacterium populi

Class: Purine metabolism. Proteins placed by automatic annotation (unreviewed entries).

Sub-pathway: XMP from IMP
Step 1 of 1: IMP dehydrogenase (EC 1.1.1.205). Genes: guaB (PMI13_02037, J3CIE9)
  IMP + NAD(+) + H2O = XMP + NADH + H(+) [RHEA:11708]
